Nucleotide interconversion in Actinobacillus pleuropneumoniae serovar 9 str CVJ13261
Subsystem of AGORA2 Actinobacillus pleuropneumoniae serovar 9 str CVJ13261, a genome-scale metabolic model of Actinobacillus pleuropneumoniae serovar 9 str CVJ13261, version 2.01. It holds 74 reactions and 54 genes.

1. 2,3-Cyclic UMP 3-nucleotidohydrolase, EC 3.1.4.16
   2,3-cyclic UMP(1-) + H2O -> 3-UMP(2-) + H+  (cytosol)
   Genes: APPSER9_RS03385 or APPSER9_RS09270 or cpdB [WP_005596934.1]
   MetaNetX MNXR34

2. 2,3-Cyclic CMP 3-nucleotidohydrolase, EC 3.1.4.16
   2,3-Cyclic CMP + H2O -> 3-cmp + H+  (cytosol)
   Genes: APPSER9_RS03385 or APPSER9_RS09270 or cpdB [WP_005596934.1]
   MetaNetX MNXR35

3. 2,3-Cyclic AMP 3-nucleotidohydrolase, EC 3.1.4.16
   2,3-Cyclic AMP + H2O -> 3-AMP(2-) + H+  (cytosol)
   Genes: APPSER9_RS09270 or cpdB [WP_005596934.1] or APPSER9_RS03385
   MetaNetX MNXR36

4. 2,3-Cyclic GMP 3-nucleotidohydrolase, EC 3.1.4.16
   2,3-Cyclic GMP + H2O -> 3-GMP + H+  (cytosol)
   Genes: APPSER9_RS03385 or cpdB [WP_005596934.1] or APPSER9_RS09270
   MetaNetX MNXR37

5. Adenylate Kinase, EC 2.7.4.3
   AMP + ATP <-> 2 ADP  (cytosol)
   Genes: 754258.3.1431_17.peg
   Rhea 12976; KEGG R00127; MetaNetX MNXR95450

6. Adentylate Kinase (GTP), EC 2.7.4.10, 2.7.4.4
   AMP + GTP <-> ADP + GDP  (cytosol)
   Genes: 754258.3.1431_17.peg
   MetaNetX MNXR95452

7. Adenylate Cyclase, EC 4.6.1.1
   ATP -> 3,5-cyclic AMP(1-) + Diphosphate  (cytosol)
   Genes: APPSER9_RS04525 or APPSER9_RS04525
   Rhea 15392; KEGG R00089; MetaNetX MNXR95444

8. ADPribose Diphosphatase, EC 3.6.1.13
   ADPribose + H2O -> AMP + 2 H+ + alpha-D-Ribose 5-phosphate  (cytosol)
   Genes: APPSER9_RS10270 or nudF [WP_005599710.1]
   MetaNetX MNXR95480

9. Adenylosuccinate Synthase, EC 6.3.4.4
   L-aspartate + GTP + IMP -> N6-(1,2-Dicarboxyethyl)-AMP + GDP + 2 H+ + phosphate  (cytosol)
   Genes: 754258.3.1201.peg
   Rhea 15756; KEGG R01135; MetaNetX MNXR95495

10. Ap4A hydrolase, EC 3.6.1.41
   P(1),P(4)-bis(5-adenosyl) tetraphosphate(4-) + H2O -> 2 ADP + 2 H+  (cytosol)
   Genes: APPSER9_RS03955
   MetaNetX MNXR734

11. 3, 5-Bisphosphate Nucleotidase, EC 3.1.3.7, 3.1.3.97
   H2O + adenosine 3,5-bismonophosphate(4-) -> AMP + phosphate  (cytosol)
   Genes: APPSER9_RS07070
   Rhea 10043; KEGG R00188; MetaNetX MNXR96321

12. ATPcytidine 5-Phosphotransferase, EC 2.7.1.213, 2.7.1.48
   ATP + Cytidine -> ADP + CMP + H+  (cytosol)
   Genes: APPSER9_RS04375 or udk [WP_005597310.1] or (WP_005610760.1 or APPSER9_RS08955)
   Rhea 24677; KEGG R00513; MetaNetX MNXR97041

13. cytidine kinase (GTP), EC 2.7.1.213, 2.7.1.48
   Cytidine + GTP -> CMP + GDP + H+  (cytosol)
   Genes: APPSER9_RS04375 or udk [WP_005597310.1] or (WP_005610760.1 or APPSER9_RS08955)
   Rhea 28165; KEGG R00517; MetaNetX MNXR97042

14. Cytidylate Kinase (CMP), EC 2.7.4.14, 2.7.4.25
   ATP + CMP <-> ADP + CDP  (cytosol)
   Genes: cmk [WP_005607632.1] or APPSER9_RS03855
   Rhea 11603; KEGG R00512; MetaNetX MNXR97047

15. adenylate kinase (CTP)
   AMP + CTP <-> ADP + CDP  (cytosol)
   Genes: 754258.3.1431_17.peg

16. Nucleoside-Diphosphate Kinase (ATP:CDP), EC 2.7.4.6
   ATP + CDP <-> ADP + CTP  (cytosol)
   Genes: APPSER9_RS01825 or ndk [WP_005596335.1]
   Rhea 25240; KEGG R00570; MetaNetX MNXR101936

17. dCTP deaminase, EC 3.5.4.13
   CTP + H2O + H+ -> Ammonium + UTP  (cytosol)
   Genes: APPSER9_RS04380 or dcd [WP_005597311.1]
   MetaNetX MNXR82167

18. CTP Synthase (NH3), EC 6.3.4.2
   ATP + Ammonium + UTP -> ADP + CTP + 2 H+ + phosphate  (cytosol)
   Genes: APPSER9_RS00755 or (APPSER9_RS02190 or argG [WP_011848374.1])
   Rhea 16600; KEGG R00571; MetaNetX MNXR96944

19. ribonucleoside-triphosphate reductase (CTP), EC 1.17.4.2
   CTP + Reduced thioredoxin -> dCTP + H2O + Oxidized thioredoxin  (cytosol)
   Genes: APPSER9_RS00890 or WP_043991914.1
   KEGG R02022; MetaNetX MNXR104076

20. adenylate kinase (dCTP)
   AMP + dCTP <-> ADP + dCDP  (cytosol)
   Genes: 754258.3.1431_17.peg

21. Cytidylate Kinase (dCMP), EC 2.7.4.13, 2.7.4.14, 2.7.4.25
   ATP + dCMP <-> ADP + dCDP  (cytosol)
   Genes: APPSER9_RS03855 or cmk [WP_005607632.1]
   Rhea 25097; KEGG R01665; MetaNetX MNXR97053

22. Nucleoside-Diphosphate Kinase (ATP:dCDP), EC 2.7.4.6
   ATP + dCDP <-> ADP + dCTP  (cytosol)
   Genes: APPSER9_RS01825 or ndk [WP_005596335.1]
   Rhea 27681; KEGG R02326; MetaNetX MNXR101939

23. dCTP deaminase, EC 3.5.4.13
   dCTP + H2O + H+ -> dUTP + Ammonium  (cytosol)
   Genes: dcd [WP_005597311.1] or APPSER9_RS04380
   Rhea 22683; KEGG R02325; MetaNetX MNXR97201

24. adenylate kinase (dUTP)
   AMP + dUTP <-> ADP + dUDP  (cytosol)
   Genes: 754258.3.1431_17.peg

25. Nucleoside-Diphosphate Kinase (ATP:dUDP), EC 2.7.4.6
   ATP + dUDP <-> ADP + dUTP  (cytosol)
   Genes: APPSER9_RS01825 or ndk [WP_005596335.1]
   Rhea 28585; KEGG R02331; MetaNetX MNXR101938

26. ATP:dUMP Phosphotransferase, EC 3.2.1.18
   ATP + dUMP <-> ADP + dUDP  (cytosol)
   Genes: APPSER9_RS01345 or gmk [WP_005596134.1]
   MetaNetX MNXR70065

27. UTPcytidine 5-phosphotransferase, EC 2.7.1.48
   Cytidine + UTP -> CMP + H+ + UDP  (cytosol)
   Genes: APPSER9_RS04375 or udk [WP_005597310.1] or (APPSER9_RS08955 or WP_005610760.1)
   MetaNetX MNXR73672

28. Nucleoside-Diphosphate Kinase (ATP:UDP), EC 2.7.4.6
   ATP + UDP <-> ADP + UTP  (cytosol)
   Genes: 754258.3.381_16.peg
   Rhea 25101; KEGG R00156; MetaNetX MNXR101935

29. ribonucleoside-triphosphate reductase (UTP), EC 1.17.4.2
   Reduced thioredoxin + UTP -> dUTP + H2O + Oxidized thioredoxin  (cytosol)
   Genes: APPSER9_RS00890 or WP_043991914.1
   KEGG R02023; MetaNetX MNXR104079

30. Uridine triphosphate:AMP phosphotransferase, EC 2.7.4.10
   AMP + UTP <-> ADP + UDP  (cytosol)
   Genes: 754258.3.1431_17.peg
   MetaNetX MNXR73615

31. Ribonucleoside-Diphosphate Reductase (CDP), EC 1.17.4.1
   CDP + Reduced thioredoxin -> dCDP + H2O + Oxidized thioredoxin  (cytosol)
   Genes: (APPSER9_RS05365 or APPSER9_RS00810) or (APPSER9_RS00815 or APPSER9_RS05360)
   KEGG R02024; MetaNetX MNXR104064

32. Deoxyguanylate Kinase (dGMP:ATP), EC 2.7.4.12, 2.7.4.13, 2.7.4.8
   ATP + dGMP <-> ADP + dGDP  (cytosol)
   Genes: (gmk [WP_005596134.1] or APPSER9_RS01345) or (gmk [WP_005596134.1] or APPSER9_RS01345)
   Rhea 12700; KEGG R02090; MetaNetX MNXR97320

33. adenylate kinase (dGTP)
   AMP + dGTP <-> ADP + dGDP  (cytosol)
   Genes: 754258.3.1431_17.peg

34. Nucleoside-Diphosphate Kinase (ATP:dGDP), EC 2.7.4.6
   ATP + dGDP <-> ADP + dGTP  (cytosol)
   Genes: APPSER9_RS01825 or ndk [WP_005596335.1]
   Rhea 27693; KEGG R01857; MetaNetX MNXR96118

35. Nucleoside triphosphate tripolyhydrolase, EC 3.1.5.1
   dGTP + H2O -> Deoxyguanosine + triphosphate(5-)  (cytosol)
   Genes: APPSER9_RS01635
   MetaNetX MNXR69563

36. adenylate kinase (Inorganic triphosphate), EC 2.7.4.3
   AMP + triphosphate(5-) <-> ADP + Diphosphate  (cytosol)
   Genes: adk [WP_005598358.1] or APPSER9_RS06995
   MetaNetX MNXR480

37. Deoxyuridine Kinase (ATP:Deoxyuridine), EC 2.7.1.145, 2.7.1.21
   ATP + Deoxyuridine -> ADP + dUMP + H+  (cytosol)
   Genes: DRF63_RS03370 [WP_005596891.1] or APPSER9_RS03285
   Rhea 28209; KEGG R02099; MetaNetX MNXR97817

38. Thymidylate Synthase, EC 2.1.1.45
   dUMP + 5,10-Methylenetetrahydrofolate -> 7,8-Dihydrofolate + dTMP  (cytosol)
   Genes: 754258.3.138_20.peg
   KEGG R02101; MetaNetX MNXR104889

39. DTMP Kinase, EC 2.7.4.12, 2.7.4.13, 2.7.4.9
   ATP + dTMP -> ADP + dTDP  (cytosol)
   Genes: APPSER9_RS09625 or tmk [WP_005599398.1]
   Rhea 13520; KEGG R02094; MetaNetX MNXR97804

40. adenylate kinase (dTTP)
   AMP + dTTP <-> ADP + dTDP  (cytosol)
   Genes: 754258.3.1431_17.peg

41. Nucleoside-Diphosphate Kinase (ATP:dTDP), EC 2.7.4.6
   ATP + dTDP <-> ADP + dTTP  (cytosol)
   Genes: APPSER9_RS01825 or ndk [WP_005596335.1]
   Rhea 27685; KEGG R02093; MetaNetX MNXR101937

42. Deoxyuridine Phosphorylase, EC 2.4.2.1, 2.4.2.2, 2.4.2.3, 2.4.2.4
   Deoxyuridine + phosphate <-> 2-Deoxy-D-ribose 1-phosphate + uracil  (cytosol)
   Genes: APPSER9_RS05485 or deoD [WP_005597795.1]
   Rhea 22827; KEGG R02484; MetaNetX MNXR97818

43. IMP Dehydrogenase, EC 1.1.1.205
   H2O + IMP + NAD+ -> H+ + NADH + Xanthosine 5-phosphate  (cytosol)
   Genes: 754258.3.655_19.peg
   Rhea 11711; KEGG R01130; MetaNetX MNXR100830

44. GMP Synthase, EC 6.3.5.2
   ATP + L-glutamine + H2O + Xanthosine 5-phosphate -> AMP + L-glutamate + GMP + 2 H+ + Diphosphate  (cytosol)
   Genes: 754258.3.656_17.peg
   Rhea 11683; KEGG R01231; MetaNetX MNXR100384

45. Guanylate Kinase (GMP:ATP), EC 2.7.4.8
   ATP + GMP <-> ADP + GDP  (cytosol)
   Genes: (gmk [WP_005596134.1] or APPSER9_RS01345) or (APPSER9_RS01345 or gmk [WP_005596134.1])
   Rhea 20783; KEGG R00332; MetaNetX MNXR100144

46. guanylate kinase (GMPdATP), EC 2.7.4.8
   dATP + GMP <-> dADP + GDP  (cytosol)
   Genes: APPSER9_RS01345 or gmk [WP_005596134.1]
   MetaNetX MNXR69139

47. adenylate kinase (dATP)
   AMP + dATP <-> ADP + dADP  (cytosol)
   Genes: 754258.3.1431_17.peg

48. Nucleoside-Diphosphate Kinase (ATP:dADP), EC 2.7.4.6
   ATP + dADP <-> ADP + dATP  (cytosol)
   Genes: APPSER9_RS01825 or ndk [WP_005596335.1]
   Rhea 27677; KEGG R01137; MetaNetX MNXR101940

49. ATP:AMP Phosphotransferase Ec:2.7.4.11
   ATP + dAMP(2-) <-> ADP + dADP  (cytosol)
   Genes: adk [WP_005598358.1] or APPSER9_RS06995
   MetaNetX MNXR68634

50. 5-Nucleotidase (GMP), EC 3.1.3.5
   GMP + H2O -> Guanosine + phosphate  (cytosol)
   Genes: APPSER9_RS04010 or APPSER9_RS09270
   Rhea 27717; KEGG R01227; MetaNetX MNXR100381

51. Guanosine Aminohydrolase, EC 3.5.4.15
   Guanosine + H2O + H+ <-> Ammonium + xanthosine  (cytosol)
   Genes: APPSER9_RS10695
   KEGG R02145; MetaNetX MNXR105466

52. Purine-Nucleoside Phosphorylase (Xanthosine), EC 2.4.2.-, 2.4.2.1
   phosphate + xanthosine <-> alpha-D-Ribose 1-phosphate + Xanthine  (cytosol)
   Genes: APPSER9_RS05485 or APPSER9_RS03390 or deoD [WP_005597795.1]
   Rhea 27641; KEGG R02297; MetaNetX MNXR103349

53. Purine-Nucleoside Phosphorylase (Adenosine), EC 2.4.2.1
   Adenosine + phosphate <-> Adenine + alpha-D-Ribose 1-phosphate  (cytosol)
   Genes: APPSER9_RS05485 or deoD [WP_005597795.1]
   Rhea 27645; KEGG R01561; MetaNetX MNXR103343

54. 5-Nucleotidase (XMP), EC 3.1.3.5
   H2O + Xanthosine 5-phosphate -> phosphate + xanthosine  (cytosol)
   Genes: APPSER9_RS04010 or APPSER9_RS09270
   Rhea 28533; KEGG R02719; MetaNetX MNXR102029

55. Inosine hydrolase, EC 3.2.2.8
   H2O + Inosine -> Hypoxanthine + D-ribose  (cytosol)
   Genes: mutM [WP_005599798.1]
   MetaNetX MNXR69281

56. Hypoxanthine:Oxygen Oxidoreductase, EC 1.17.3.2
   H2O + Hypoxanthine + O2 -> Hydrogen peroxide + Xanthine  (cytosol)
   Genes: WP_043991914.1

57. Nucleoside-Diphosphate Kinase (ATP:GDP), EC 2.7.4.6
   ATP + GDP <-> ADP + GTP  (cytosol)
   Genes: APPSER9_RS01825 or ndk [WP_005596335.1]
   Rhea 27689; KEGG R00330; MetaNetX MNXR96119

58. Nucleoside-Diphosphate Kinase (ATP:DIDP), EC 2.7.4.6
   ATP + dIDP <-> ADP + dITP(4-)  (cytosol)
   Genes: ndk [WP_005596335.1]
   Rhea 30942; KEGG R03530; MetaNetX MNXR101934

59. ATP:nucleoside-phosphate phosphotransferase
   ATP + Nucleoside phosphate <-> ADP + Nucleoside diphosphate  (cytosol)
   Genes: APPSER9_RS01345 or gmk [WP_005596134.1]

60. 5-Nucleotidase (dAMP), EC 3.1.3.5, 3.1.3.89
   dAMP(2-) + H2O -> 2-deoxyadenosine + phosphate  (cytosol)
   Genes: APPSER9_RS04010 or APPSER9_RS09270
   Rhea 29374; KEGG R02088; MetaNetX MNXR102036

61. 5-Nucleotidase (AMP), EC 3.1.3.5
   AMP + H2O -> Adenosine + phosphate  (cytosol)
   Genes: APPSER9_RS04010 or APPSER9_RS09270
   Rhea 29378; KEGG R00183; MetaNetX MNXR102037

62. Adenosine Kinase, EC 2.7.1.20, 2.7.1.74
   Adenosine + ATP -> ADP + AMP + H+  (cytosol)
   Genes: coaE [WP_005597390.1] or APPSER9_RS04580
   Rhea 20827; KEGG R00185; MetaNetX MNXR95456

63. 5-Nucleotidase (dGMP), EC 3.1.3.5, 3.1.3.89
   dGMP + H2O -> Deoxyguanosine + phosphate  (cytosol)
   Genes: APPSER9_RS04010 or APPSER9_RS09270
   Rhea 29382; KEGG R01968; MetaNetX MNXR102038

64. guanosine-3,5-bis(diphosphate) 3-diphosphatase, EC 3.1.7.2
   H2O + Guanosine 3,5-bis(diphosphate) -> GDP + Diphosphate  (cytosol)
   Genes: DRF63_RS09970 [WP_005599433.1] or APPSER9_RS09675
   MetaNetX MNXR69771

65. Ribonucleoside-Diphosphate Reductase (ADP), EC 1.17.4.1
   ADP + Reduced thioredoxin -> dADP + H2O + Oxidized thioredoxin  (cytosol)
   Genes: (APPSER9_RS05365 or APPSER9_RS00810) or (APPSER9_RS00815 or APPSER9_RS05360)
   KEGG R02017; MetaNetX MNXR104060

66. Ribonucleoside-Diphosphate Reductase (GDP), EC 1.17.4.1
   GDP + Reduced thioredoxin -> dGDP + H2O + Oxidized thioredoxin  (cytosol)
   Genes: (APPSER9_RS05365 or APPSER9_RS00810) or (APPSER9_RS05360 or APPSER9_RS00815)
   KEGG R02019; MetaNetX MNXR104062

67. Ribonucleoside-Diphosphate Reductase (UDP), EC 1.17.4.1
   Reduced thioredoxin + UDP -> dUDP + H2O + Oxidized thioredoxin  (cytosol)
   Genes: (APPSER9_RS05365 or APPSER9_RS00810) or (APPSER9_RS00815 or APPSER9_RS05360)
   KEGG R02018; MetaNetX MNXR104066

68. ribonucleoside-triphosphate reductase (ATP), EC 1.17.4.2
   ATP + Reduced thioredoxin -> dATP + H2O + Oxidized thioredoxin  (cytosol)
   Genes: APPSER9_RS00890 or WP_043991914.1
   KEGG R02014; MetaNetX MNXR104070

69. ribonucleoside-triphosphate reductase (GTP), EC 1.17.4.2
   GTP + Reduced thioredoxin -> dGTP + H2O + Oxidized thioredoxin  (cytosol)
   Genes: APPSER9_RS00890 or WP_043991914.1
   KEGG R02020; MetaNetX MNXR104073

70. Sulfate Adenylyltransferase, EC 2.7.7.4
   ATP + H+ + sulfate -> 5-adenylyl sulfate(2-) + Diphosphate  (cytosol)
   Genes: 754258.3.1974_9.peg or 754258.3.1975_10.peg
   KEGG R00529; MetaNetX MNXR104240

71. Thymidine Kinase (ATP:Thymidine), EC 2.7.1.145, 2.7.1.21
   ATP + Thymidine -> ADP + dTMP + H+  (cytosol)
   Genes: APPSER9_RS03285 or DRF63_RS03370 [WP_005596891.1]
   KEGG R01567; MetaNetX MNXR104885

72. UMP Kinase, EC 2.7.4.14, 2.7.4.22, 2.7.4.4
   ATP + UMP <-> ADP + UDP  (cytosol)
   Genes: (APPSER9_RS06995 or adk [WP_005598358.1]) or (gmk [WP_005596134.1] or APPSER9_RS01345)
   KEGG R00158; MetaNetX MNXR105118

73. ITPcytidine 5-phosphotransferase, EC 2.7.4.14
   Cytidine + ITP(3-) -> CMP + H+ + IDP(3-)  (cytosol)
   Genes: (cmk [WP_005607632.1] or APPSER9_RS03855) or (WP_005610760.1 or APPSER9_RS08955)
   MetaNetX MNXR73711

74. Nucleoside-Diphosphate Kinase (ATP:IDP), EC 2.7.4.6
   ATP + IDP(3-) <-> ADP + ITP(3-)  (cytosol)
   Genes: APPSER9_RS01825 or ndk [WP_005596335.1]
   Rhea 30350; KEGG R00722; MetaNetX MNXR101941

Genes: APPSER9_RS03385, APPSER9_RS09270, cpdB, 754258.3.1431_17.peg, adk, APPSER9_RS06995, APPSER9_RS04525, coaE, APPSER9_RS04580, APPSER9_RS10270, nudF, 754258.3.1201.peg, APPSER9_RS03955, APPSER9_RS07070, APPSER9_RS00755, APPSER9_RS02190, argG, APPSER9_RS04375, udk, WP_005610760.1, APPSER9_RS08955, cmk, APPSER9_RS03855, dcd, APPSER9_RS04380, gmk, APPSER9_RS01345, APPSER9_RS09625, tmk, DRF63_RS03370, APPSER9_RS03285, APPSER9_RS05485, deoD, 754258.3.656_17.peg, 754258.3.655_19.peg, mutM, APPSER9_RS01825, ndk, 754258.3.381_16.peg, APPSER9_RS04010, APPSER9_RS01635, DRF63_RS09970, APPSER9_RS09675, APPSER9_RS03390, APPSER9_RS05365, APPSER9_RS00810, APPSER9_RS00815, APPSER9_RS05360, APPSER9_RS00890, WP_043991914.1, 754258.3.1974_9.peg, 754258.3.1975_10.peg, 754258.3.138_20.peg, APPSER9_RS10695